Pathway: Drug metabolism - other enzymes - Photinus pyralis (common eastern firefly)
KEGG pathway ppyr00983
Organism: Photinus pyralis (common eastern firefly) (Eukaryotes > Animals > Insects > Coleoptera)
Projected from a reference pathway through KEGG orthologs, so not all of it need apply to this organism.
Class: Metabolism > Xenobiotics biodegradation and metabolism

[Reactions]
  Capecitabine (JAN/USP/INN) => 5'-Deoxy-5-fluorocytidine. Capecitabine + H2O <=> 5'-Deoxy-5-fluorocytidine + 1-Pentanol + CO2 (R08220, EC 3.1.1.1). Catalysed by carboxylesterase 1: 116167168, 116171512, 116177945.
  5'-Deoxy-5-fluorocytidine => Doxifluridine (JP19/INN). 5'-Deoxy-5-fluorocytidine + H2O <=> 5'-Deoxy-5-fluorouridine + Ammonia (R08221, EC 3.5.4.5). Catalysed by cytidine deaminase: 116179521.
  Fluorouracil (JP19/USP/INN) => 5,6-Dihydro-5-fluorouracil. 5-FU + NADPH + H+ <=> 5,6-Dihydro-5-fluorouracil + NADP+ (R08226, EC 1.3.1.2). Catalysed by dihydropyrimidine dehydrogenase (NADP+): 116174196, su(r) (116178541).
  5,6-Dihydro-5-fluorouracil => alpha-Fluoro-beta-ureidopropionic acid. 5,6-Dihydro-5-fluorouracil + H2O <=> alpha-Fluoro-beta-ureidopropionic acid (R08227, EC 3.5.2.2). Catalysed by dihydropyrimidinase: CRMP (116165276).
  alpha-Fluoro-beta-ureidopropionic acid => alpha-Fluoro-beta-alanine. alpha-Fluoro-beta-ureidopropionic acid + H2O <=> alpha-Fluoro-beta-alanine + CO2 + Ammonia (R08228, EC 3.5.1.6). Catalysed by beta-ureidopropionase: 116162523.
  Fluorouracil (JP19/USP/INN) <=> 5-Fluorouridine. 5-FU + alpha-D-Ribose 1-phosphate <=> 5-Fluorouridine + Orthophosphate (R08229, EC 2.4.2.3). Catalysed by uridine phosphorylase: 116166951.
  5-Fluorouridine => 5-Fluorouridine monophosphate. 5-Fluorouridine + ATP <=> 5-Fluorouridine monophosphate + ADP (R08232, EC 2.7.1.48). Catalysed by uridine kinase: 116161251, l(2)k01209 (116175056).
  5-Fluorouridine monophosphate => 5-Fluorouridine diphosphate. ATP + 5-Fluorouridine monophosphate <=> ADP + 5-Fluorouridine diphosphate (R11891, EC 2.7.4.14). Catalysed by UMP-CMP kinase: Dak1 (116165247).
  5-Fluorouridine diphosphate => 5-Fluorodeoxyuridine diphosphate. 5-Fluorodeoxyuridine diphosphate + Thioredoxin disulfide + H2O <=> 5-Fluorouridine diphosphate + Thioredoxin (R11893, EC 1.17.4.1). Catalysed by ribonucleoside-diphosphate reductase subunit M1: RnrL (116169634); ribonucleoside-diphosphate reductase subunit M2: RnrS (116172349).
  5-Fluorodeoxyuridine diphosphate => 5-Fluorodeoxyuridine triphosphate. ATP + 5-Fluorodeoxyuridine diphosphate <=> ADP + 5-Fluorodeoxyuridine triphosphate (R11895, EC 2.7.4.6). Catalysed by nucleoside-diphosphate kinase: 116159667, 116173253, 116173254, 116173308, 116178896, 116181703.
  5-Fluorodeoxyuridine triphosphate => 5-Fluorodeoxyuridine monophosphate. 5-Fluorodeoxyuridine triphosphate + H2O <=> 5-Fluorodeoxyuridine monophosphate + Diphosphate (R11896, EC 3.6.1.23). Catalysed by dUTP diphosphatase: 116158953.
  5-Fluorodeoxyuridine monophosphate => 5-Fluorodeoxyuridine diphosphate. ATP + 5-Fluorodeoxyuridine monophosphate <=> ADP + 5-Fluorodeoxyuridine diphosphate (R11892, EC 2.7.4.14). Catalysed by UMP-CMP kinase: Dak1.
  5-Fluorouridine diphosphate => 5-Fluorouridine triphosphate. ATP + 5-Fluorouridine diphosphate <=> ADP + 5-Fluorouridine triphosphate (R11894, EC 2.7.4.6). Catalysed by nucleoside-diphosphate kinase: 116159667, 116173253, 116173254, 116173308, 116178896, 116181703.
  Fluorouracil (JP19/USP/INN) => 5-Fluorouridine monophosphate. 5-FU + 5-Phospho-alpha-D-ribose 1-diphosphate <=> 5-Fluorouridine monophosphate + Diphosphate (R08231, EC 2.4.2.10). Catalysed by uridine monophosphate synthetase: 116179026.
  Mercaptopurine (INN) => 6-Thiourate. 6-Mercaptopurine + 2 H2O + 2 Oxygen <=> 6-Thiourate + 2 Hydrogen peroxide (R08235, EC 1.17.3.2). Catalysed by xanthine dehydrogenase/oxidase: 116165573, 116176375, 116176415, 116176470, 116176584, ry (116177444).
  6-Thioinosine-5'-monophosphate => 6-Thioxanthine 5'-monophosphate. 6-Thioinosine-5'-monophosphate + NAD+ + H2O <=> 6-Thioxanthine 5'-monophosphate + NADH + H+ (R08240, EC 1.1.1.205). Catalysed by IMP dehydrogenase: ras (116165861).
  6-Thioxanthine 5'-monophosphate => 6-Thioguanosine monophosphate. 6-Thioxanthine 5'-monophosphate + ATP + L-Glutamine + H2O <=> 6-Thioguanosine monophosphate + AMP + Diphosphate + L-Glutamate (R08244, EC 6.3.5.2). Catalysed by GMP synthase (glutamine-hydrolysing): bur (116177771).
  6-Mercaptopurine ribonucleoside triphosphate => 6-Thioinosine-5'-monophosphate. 6-Mercaptopurine ribonucleoside triphosphate + H2O <=> 6-Thioinosine-5'-monophosphate + Diphosphate (R08243, EC 3.6.1.66). Catalysed by XTP/dITP diphosphohydrolase: 116181756.
  N-Acetylisoniazid => Isonicotinic acid + Acetylhydrazine. N-Acetylisoniazid + H2O <=> Acetylhydrazine + Isonicotinic acid (R08249, EC 3.1.1.1). Catalysed by carboxylesterase 1: 116167168, 116171512, 116177945.
  Hepatotoxins => R-S-Glutathione. Hepatotoxins + Glutathione <=> R-S-Glutathione (R11905, EC 2.5.1.18). Catalysed by glutathione S-transferase: 116158692, 116158715, 116158987, 116159428, Mgstl (116159657), 116161781, 116163152, gfzf (116166776), 116167738, 116168599, 116172953, 116172954, 116173220, 116173484, 116173907, 116173965, 116173999, 116174000, 116174001, 116174034, 116174039, 116174040, 116174466, 116174517, 116174643, 116174966, 116175139, 116177271, 116178787, GstT3 (116179223), 116179350, 116180517, 116181187, 116181425, 116181532.
  Isoniazid (JP19/USP/INN) => Hydrazine + Isonicotinic acid. Isoniazid + H2O <=> Isonicotinic acid + Hydrazine (R08251, EC 3.1.1.1). Catalysed by carboxylesterase 1: 116167168, 116171512, 116177945.
  Irinotecan (INN) => SN-38. Irinotecan + H2O <=> SN-38 + 1,4'-Bipiperidine-1'-carboxylic acid (R08255, EC 3.1.1.1). Catalysed by carboxylesterase 1: 116167168, 116171512, 116177945.
  SN-38 => SN38 glucuronide. SN-38 + UDP-glucuronate <=> SN38 glucuronide + UDP (R08259, EC 2.4.1.17). Catalysed by glucuronosyltransferase: 116159877, 116160027, 116160091, 116160151, 116160160, 116160546, 116160558, 116161274, 116161729, 116161730, 116161818, 116161886, 116161950, 116161952, 116161953, 116161954, 116162392, 116168251, 116168252, 116169126, 116169468, 116169469, 116169888, 116170684, 116173883, 116174532, 116174692, 116174748, 116175826, 116176217, 116179952, 116180065, 116180302, 116180609, 116180810, 116180931, 116180962, 116181004, 116181045, 116181047, 116181111, 116181155, 116181211, 116181215, 116181246, 116181248, 116181270, 116181343, 116181350, 116181443, 116181489, 116181742, 116182652.
  SN38 glucuronide => SN-38. SN38 glucuronide + H2O <=> SN-38 + D-Glucuronate (R08260, EC 3.2.1.31). Catalysed by beta-glucuronidase: 116177671.
  NPC => SN-38. NPC + H2O <=> SN-38 + 4-Amino-1-piperidinecarboxylic acid (R08258, EC 3.1.1.1). Catalysed by carboxylesterase 1: 116167168, 116171512, 116177945.

[Compounds on the reference map, across all species]
NAD+; NADP+; R-S-Glutathione; 6-Mercaptopurine; 5-Fluorodeoxyuridine monophosphate; 6-Thioinosine-5'-monophosphate; Hydrazine; Fluoroacetate; Azathioprine; Isoniazid; Isonicotinic acid; Acetylhydrazine; N-Acetylisoniazid; Thioguanine; 5-FU; SN-38; SN38 glucuronide; 5-Fluorodeoxyuridine; Capecitabine; Tegafur; 5'-Deoxy-5-fluorouridine; Carmofur; APC; NPC; 6-Thiourate; 6-Methylmercaptopurine; 6-Methylthiopurine 5'-monophosphate ribonucleotide; 6-Mercaptopurine ribonucleoside 5'-diphosphate; 6-Mercaptopurine ribonucleoside triphosphate; 6-Thioxanthine 5'-monophosphate; 6-Thioguanosine monophosphate; 6-Methylthioguanosine monophosphate; 1-Methyl-4-nitroimidazole; N,N'-Diacetylhydrazine; Isonicotinylglycine; Isoniazid pyruvate; Isoniazid alpha-ketoglutaric acid; 5,6-Dihydro-5-fluorouracil; alpha-Fluoro-beta-ureidopropionic acid; alpha-Fluoro-beta-alanine; 5-Fluorouridine; 5-Fluorouridine monophosphate; 5'-Deoxy-5-fluorocytidine; Irinotecan; 5-Fluorouridine diphosphate; 5-Fluorouridine triphosphate; 5-Fluorodeoxyuridine diphosphate; 5-Fluorodeoxyuridine triphosphate; Isonicotinoyl radical; Hepatotoxins; Isonicotinoyl-NAD adduct; Isonicotinoyl-NADP adduct
